Cell cycle organisation > mitosis and meiosis > metaphase to anaphase transition > Anaphase-Promoting Complex/Cyclosome (APC/C)-dependent ubiquitination > E2 ubiquitin-conjugating protein
Petunia axillaris, MapMan bin assignment (PLAZA 5.0)

Identifier: 13.3.3.1.2
Parent bin: Cell cycle organisation > mitosis and meiosis > metaphase to anaphase transition > Anaphase-Promoting Complex/Cyclosome (APC/C)-dependent ubiquitination

Genes assigned to this bin (2):
- Peaxi162Scf00351g00114
- Peaxi162Scf00004g03912
